DNA replication in Plasmodium gonderi

Class: Genetic information processing. Proteins placed by automatic annotation (unreviewed entries).

Member: ribonucleoside-diphosphate reductase (EC 1.17.4.1). Genes: PGO_131360 (A0A1Y1JSA3)
  a 2'-deoxyribonucleoside 5'-diphosphate + [thioredoxin]-disulfide + H2O = a ribonucleoside 5'-diphosphate + [thioredoxin]-dithiol [RHEA:23252]
